A KEGG organism pathway
Organism: Persicimonas caeni (Prokaryotes > Bacteria > Deltaproteobacteria > Persicimonas)
Genes are placed on KEGG's reference pathway by orthology. The organism may not use every step.

Reaction sequence 1 (genes listed for only part of it)
1. Geranylgeranyl diphosphate => Prephytoene diphosphate. 2 Geranylgeranyl diphosphate <=> Diphosphate + Prephytoene diphosphate (R02065, EC 2.5.1.32). Catalysed by 15-cis-phytoene synthase: FRD00_10860.
2. Prephytoene diphosphate => 15-cis-Phytoene. Prephytoene diphosphate <=> Diphosphate + 15-cis-Phytoene (R04218, EC 2.5.1.32). Catalysed by 15-cis-phytoene synthase: FRD00_10860.
3. 15-cis-Phytoene => 15,9'-dicis-Phytofluene. Reaction R09653. No gene is listed for this step.
4. 15,9'-dicis-Phytofluene => 9,15,9'-tricis-zeta-Carotene. Reaction R09654. No gene is listed for this step.
5. 9,15,9'-tricis-zeta-Carotene => 9,9'-dicis-zeta-Carotene. Reaction R09655. No gene is listed for this step.
6. 9,9'-dicis-zeta-Carotene => 7,9,9'-tricis-Neurosporene. Reaction R09656. No gene is listed for this step.
7. 7,9,9'-tricis-Neurosporene => 7,9,7',9'-tetracis-Lycopene. Reaction R09658. No gene is listed for this step.
8. 7,9,7',9'-tetracis-Lycopene => Lycopene. Reaction R07512. No gene is listed for this step.
9. From the product of step 2: 15-cis-Phytoene => all-trans-Phytofluene. 15-cis-Phytoene + Acceptor <=> all-trans-Phytofluene + Reduced acceptor (R09692, EC 1.3.99.28, 1.3.99.29, 1.3.99.31). Catalysed by phytoene desaturase: FRD00_10865, crtI (FRD00_16100).
10. all-trans-Phytofluene => all-trans-zeta-Carotene. all-trans-Phytofluene + Acceptor <=> all-trans-zeta-Carotene + Reduced acceptor (R04787, EC 1.3.99.28, 1.3.99.29, 1.3.99.31). Catalysed by phytoene desaturase: FRD00_10865, crtI.
11. all-trans-zeta-Carotene => all-trans-Neurosporene. all-trans-zeta-Carotene + Reduced acceptor + Oxygen <=> all-trans-Neurosporene + 2 H2O + Acceptor (R04798, EC 1.3.99.26, 1.3.99.28, 1.3.99.31). Catalysed by phytoene desaturase: FRD00_10865, crtI.
12. all-trans-Neurosporene => Lycopene. all-trans-Neurosporene + Reduced acceptor + Oxygen <=> Lycopene + Acceptor + 2 H2O (R04800, EC 1.3.99.26, 1.3.99.31). Catalysed by phytoene desaturase: FRD00_10865, crtI.

Reaction sequence 2 (genes listed for only part of it)
1. Lycopene => 1-Hydroxy-1,2-dihydrolycopene. Lycopene + H2O <=> 1-Hydroxy-1,2-dihydrolycopene (R07519, EC 4.2.1.131). Catalysed by carotenoid 1,2-hydratase: FRD00_10885.
2. 1-Hydroxy-1,2-dihydrolycopene => 3,4-Dehydrorhodopin. 1-Hydroxy-1,2-dihydrolycopene + Acceptor <=> 3,4-Dehydrorhodopin + Reduced acceptor (R07520, EC 1.3.99.27). Catalysed by 1-hydroxycarotenoid 3,4-desaturase: crtI (FRD00_10895).
3. 3,4-Dehydrorhodopin => Anhydrorhodovibrin. Reaction R07521. No gene is listed for this step.
4. Anhydrorhodovibrin => Rhodovibrin. Anhydrorhodovibrin + H2O <=> Rhodovibrin (R07522, EC 4.2.1.131). Catalysed by carotenoid 1,2-hydratase: FRD00_10885.
5. Rhodovibrin <=> Hydroxyspirilloxanthin (R07523, EC 1.3.99.27). Catalysed by 1-hydroxycarotenoid 3,4-desaturase: crtI.
6. Hydroxyspirilloxanthin => Spirilloxanthin. Reaction R07524. No gene is listed for this step.

Further reactions
- gamma-Carotene => 1'-Hydroxy-gamma-carotene. gamma-Carotene + H2O <=> 1'-Hydroxy-gamma-carotene (R07516, EC 4.2.1.131). Catalysed by carotenoid 1,2-hydratase: FRD00_10885.
- beta-Carotene => Echinenone. beta-Carotene + 2 Reduced acceptor + 2 Oxygen <=> Echinenone + 2 Acceptor + 3 H2O (R05345, EC 1.14.99.63). Catalysed by beta-carotene/zeaxanthin 4-ketolase: FRD00_10870.
- Echinenone => Canthaxanthin. Echinenone + 2 Reduced acceptor + 2 Oxygen <=> Canthaxanthin + 2 Acceptor + 3 H2O (R07563, EC 1.14.99.63). Catalysed by beta-carotene/zeaxanthin 4-ketolase: FRD00_10870.
- Prephytoene diphosphate => 15-cis-Phytoene. Prephytoene diphosphate <=> all-trans-Phytoene + Diphosphate (R07270, EC 2.5.1.32). Catalysed by 15-cis-phytoene synthase: FRD00_10860.
- all-trans-Neurosporene => Chloroxanthin. all-trans-Neurosporene + H2O <=> Chloroxanthin (R07532, EC 4.2.1.131). Catalysed by carotenoid 1,2-hydratase: FRD00_10885.
- Chloroxanthin <=> Demethylspheroidene (R07534, EC 1.3.99.27). Catalysed by 1-hydroxycarotenoid 3,4-desaturase: crtI.
- Spheroidene => Hydroxyspheroidene. Spheroidene + H2O <=> Hydroxyspheroidene (R07536, EC 4.2.1.131). Catalysed by carotenoid 1,2-hydratase: FRD00_10885.
- Spheroidenone => Hydroxyspheroidenone. Spheroidenone + H2O <=> Hydroxyspheroidenone (R07539, EC 4.2.1.131). Catalysed by carotenoid 1,2-hydratase: FRD00_10885.
- 3,4-Dihydroanhydrorhodovibrin => 3',4'-Dihydrorhodovibrin. 3,4-Dihydroanhydrorhodovibrin + H2O <=> 3',4'-Dihydrorhodovibrin (R07528, EC 4.2.1.131). Catalysed by carotenoid 1,2-hydratase: FRD00_10885.
- Chlorobactene => Hydroxychlorobactene. Chlorobactene + H2O <=> Hydroxychlorobactene (R07543, EC 4.2.1.131). Catalysed by carotenoid 1,2-hydratase: FRD00_10885.
- (3R,2'S)-Myxol 2'-alpha-L-fucoside => (3S,2'S)-4-Ketomyxol 2'-alpha-L-fucoside. (3R,2'S)-Myxol 2'-alpha-L-fucoside + 2 Reduced acceptor + 2 Oxygen <=> (3S,2'S)-4-Ketomyxol 2'-alpha-L-fucoside + 2 Acceptor + 3 H2O (R07557, EC 1.14.99.64). Catalysed by beta-carotene/zeaxanthin 4-ketolase: FRD00_10870.
- 1'-Hydroxy-gamma-carotene <=> 1'-Hydroxytorulene (R07517, EC 1.14.99.-). Catalysed by 1-hydroxycarotenoid 3,4-desaturase: crtI.
- 3'-Hydroxyechinenone => Phoenicoxanthin. 3'-Hydroxyechinenone + 2 Reduced acceptor + 2 Oxygen <=> Phoenicoxanthin + 2 Acceptor + 3 H2O (R07566, EC 1.14.99.64). Catalysed by beta-carotene/zeaxanthin 4-ketolase: FRD00_10870.
- Adonixanthin => Astaxanthin. Adonixanthin + 2 Reduced acceptor + 2 Oxygen <=> Astaxanthin + 2 Acceptor + 3 H2O (R07573, EC 1.14.99.64). Catalysed by beta-carotene/zeaxanthin 4-ketolase: FRD00_10870.
- 3-Hydroxyechinenone => Phoenicoxanthin. 3-Hydroxyechinenone + 2 Reduced acceptor + 2 Oxygen <=> Phoenicoxanthin + 2 Acceptor + 3 H2O (R07567, EC 1.14.99.63). Catalysed by beta-carotene/zeaxanthin 4-ketolase: FRD00_10870.
- Zeaxanthin => Adonixanthin. Zeaxanthin + 2 Reduced acceptor + 2 Oxygen <=> Adonixanthin + 2 Acceptor + 3 H2O (R07571, EC 1.14.99.64). Catalysed by beta-carotene/zeaxanthin 4-ketolase: FRD00_10870.
- beta-Cryptoxanthin => 3'-Hydroxyechinenone. beta-Cryptoxanthin + 2 Reduced acceptor + 2 Oxygen <=> 3'-Hydroxyechinenone + 2 Acceptor + 3 H2O (R07564, EC 1.14.99.63). Catalysed by beta-carotene/zeaxanthin 4-ketolase: FRD00_10870.
- beta-Cryptoxanthin => 3-Hydroxyechinenone. beta-Cryptoxanthin + 2 Reduced acceptor + 2 Oxygen <=> 3-Hydroxyechinenone + 2 Acceptor + 3 H2O (R07565, EC 1.14.99.64). Catalysed by beta-carotene/zeaxanthin 4-ketolase: FRD00_10870.

This pathway is Carotenoid biosynthesis - Persicimonas caeni.
KEGG pathway pcay00906
Class: Metabolism > Metabolism of terpenoids and polyketides

Modules complete in this genome
- Lycopene biosynthesis, geranylgeranyl-PP => lycopene (M00097)
